Clusters of the STRING functional association network
Organism: Massilia sp. KIM

Mixed, incl. Non-homologous end-joining, and Catalase, clade 3: OON63360.1 (Short-chain dehydrogenase); ku (Ku protein); OON63362.1 (Hypothetical protein); OON63363.1 (Catalase); OON63364.1 (DNA ligase D); OON60351.1 (Hypothetical protein)
Chromate transport, and Polyketide cyclase/dehydrase-like ORF3: OON62525.1 (Erythromycin esterase); OON62526.1 (Hypothetical protein); OON62527.1 (Phosphoribosyltransferase); OON62529.1 (Chromate transporter); OON62530.1 (Chromate transporter); OON60972.1 (Chromate transporter)
Mixed, incl. UPF0759 superfamily, and ThiS family: OON63246.1 (Cupin); OON63247.1 (Hypothetical protein); OON63248.1 (Twitching motility protein PilT); OON63249.1 (Hypothetical protein); OON63251.1 (Hypothetical protein)
Mixed, incl. DDE transposase sub-family, and Hsp70 protein: OON64544.1 (Stress-induced protein); OON62924.1 (Cation-binding protein); OON64674.1 (Hypothetical protein); OON63579.1 (Transposase); OON64152.1 (Transposase); OON64153.1 (Transposase); OON61116.1 (Phosphohydrolase); OON61117.1 (Glutathione S-transferase); OON61118.1 (Alpha/beta hydrolase); OON61119.1 (Molecular chaperone DnaK); OON61121.1 (Hypothetical protein); OON61122.1 (SAM-dependent methyltransferase)
Mixed, incl. Hsp70 protein, and Alpha/beta hydrolase family: OON61116.1 (Phosphohydrolase); OON61117.1 (Glutathione S-transferase); OON61118.1 (Alpha/beta hydrolase); OON61119.1 (Molecular chaperone DnaK); OON61121.1 (Hypothetical protein); OON61122.1 (SAM-dependent methyltransferase)
DDE transposase sub-family, and Hemerythrin-like: OON64544.1 (Stress-induced protein); OON62924.1 (Cation-binding protein); OON64674.1 (Hypothetical protein); OON63579.1 (Transposase); OON64152.1 (Transposase); OON64153.1 (Transposase)
Mixed, incl. Antibiotic biosynthesis monooxygenase, and DGQHR-containing domain: OON62404.1 (Antibiotic biosynthesis monooxygenase); OON62405.1 (Hypothetical protein); OON62694.1 (Hypothetical protein); OON62695.1 (Hypothetical protein); OON62698.1 (Hypothetical protein); OON62701.1 (DNA sulfur modification protein DndB); OON62702.1 (Sulfurtransferase DndC); OON62704.1 (DNA sulfur modification protein DndE); OON64654.1 (Hypothetical protein); OON63519.1 (Antibiotic biosynthesis monooxygenase); OON63520.1 (NADPH:quinone oxidoreductase); OON63521.1 (Transcriptional regulator); OON64001.1 (Hypothetical protein); OON64002.1 (Hypothetical protein); OON64241.1 (Hypothetical protein); OON61305.1 (Hypothetical protein); OON60869.1 (Hypothetical protein); OON60872.1 (Hypothetical protein); OON59668.1 (UV damage repair endonuclease UvsE); OON59682.1 (Hypothetical protein)
Mixed, incl. DGQHR-containing domain, and Pyrimidine dimer repair: OON62694.1 (Hypothetical protein); OON62695.1 (Hypothetical protein); OON62701.1 (DNA sulfur modification protein DndB); OON62702.1 (Sulfurtransferase DndC); OON62704.1 (DNA sulfur modification protein DndE); OON64654.1 (Hypothetical protein); OON64241.1 (Hypothetical protein); OON61305.1 (Hypothetical protein); OON59668.1 (UV damage repair endonuclease UvsE); OON59682.1 (Hypothetical protein)
Mixed, incl. DGQHR-containing domain, and Sulfate reduction: OON62694.1 (Hypothetical protein); OON62695.1 (Hypothetical protein); OON62701.1 (DNA sulfur modification protein DndB); OON62702.1 (Sulfurtransferase DndC); OON62704.1 (DNA sulfur modification protein DndE)
Iron import into cell, and Quinone oxidoreductase/zeta-crystallin, conserved site: OON62404.1 (Antibiotic biosynthesis monooxygenase); OON62405.1 (Hypothetical protein); OON63519.1 (Antibiotic biosynthesis monooxygenase); OON63520.1 (NADPH:quinone oxidoreductase); OON63521.1 (Transcriptional regulator)
Mixed, incl. Formaldehyde metabolic process, and Tryptophan catabolic process: OON62243.1 (Aldehyde-activating protein); OON62244.1 (N-acetyltransferase); OON62245.1 (Alpha/beta hydrolase); kynA (Tryptophan 2,3-dioxygenase); kynU (Kynureninase); kynB (Arylformamidase); OON62373.1 (TetR family transcriptional regulator); OON62374.1 (MFS transporter); OON62375.1 (Ethyl tert-butyl ether degradation protein EthD); B0920_03415 (Nicotinate phosphoribosyltransferase); OON62528.1 (S-formylglutathione hydrolase); OON62560.1 (Aldehyde-activating protein); OON64607.1 (Hypothetical protein); OON63031.1 (Short-chain dehydrogenase); OON63032.1 (Hypothetical protein); OON63466.1 (Hypothetical protein); OON63500.1 (Hypothetical protein); OON63501.1 (Hypothetical protein); OON63502.1 (Alpha/beta hydrolase); OON64401.1 (Aldehyde-activating protein); OON64404.1 (S-(hydroxymethyl)glutathione dehydrogenase/class III alcohol dehydroge); OON64513.1 (Oxidoreductase); OON60456.1 (Cyclase); OON60575.1 (Transcriptional regulator); OON60588.1 (Hypothetical protein); OON60589.1 (Hypothetical protein); OON61071.1 (Hypothetical protein); OON61072.1 (Aldehyde-activating protein); OON59393.1 (Aldehyde-activating protein); OON59180.1 (Hypothetical protein)
Mixed, incl. Formaldehyde metabolic process, and Tryptophan catabolic process: OON62243.1 (Aldehyde-activating protein); OON62244.1 (N-acetyltransferase); OON62245.1 (Alpha/beta hydrolase); kynA (Tryptophan 2,3-dioxygenase); kynU (Kynureninase); kynB (Arylformamidase); OON62528.1 (S-formylglutathione hydrolase); OON62560.1 (Aldehyde-activating protein); OON63466.1 (Hypothetical protein); OON63500.1 (Hypothetical protein); OON63501.1 (Hypothetical protein); OON63502.1 (Alpha/beta hydrolase); OON64401.1 (Aldehyde-activating protein); OON64404.1 (S-(hydroxymethyl)glutathione dehydrogenase/class III alcohol dehydroge); OON64513.1 (Oxidoreductase); OON60456.1 (Cyclase); OON60575.1 (Transcriptional regulator); OON60588.1 (Hypothetical protein); OON60589.1 (Hypothetical protein); OON61071.1 (Hypothetical protein); OON61072.1 (Aldehyde-activating protein); OON59393.1 (Aldehyde-activating protein); OON59180.1 (Hypothetical protein)
Mixed, incl. Tryptophan catabolic process, and DinB/YfiT-like putative metalloenzymes: OON62243.1 (Aldehyde-activating protein); OON62244.1 (N-acetyltransferase); OON62245.1 (Alpha/beta hydrolase); kynA (Tryptophan 2,3-dioxygenase); kynU (Kynureninase); kynB (Arylformamidase); OON63466.1 (Hypothetical protein); OON63500.1 (Hypothetical protein); OON63501.1 (Hypothetical protein); OON63502.1 (Alpha/beta hydrolase); OON60456.1 (Cyclase); OON60575.1 (Transcriptional regulator)
Tryptophan catabolic process, and Serine hydrolase: OON62243.1 (Aldehyde-activating protein); OON62244.1 (N-acetyltransferase); OON62245.1 (Alpha/beta hydrolase); kynA (Tryptophan 2,3-dioxygenase); kynU (Kynureninase); kynB (Arylformamidase); OON60456.1 (Cyclase)
Formaldehyde metabolic process, and Alcohol dehydrogenase, zinc-type, conserved site: OON62528.1 (S-formylglutathione hydrolase); OON62560.1 (Aldehyde-activating protein); OON64401.1 (Aldehyde-activating protein); OON64404.1 (S-(hydroxymethyl)glutathione dehydrogenase/class III alcohol dehydroge); OON64513.1 (Oxidoreductase); OON60589.1 (Hypothetical protein); OON61071.1 (Hypothetical protein); OON61072.1 (Aldehyde-activating protein); OON59393.1 (Aldehyde-activating protein); OON59180.1 (Hypothetical protein)
Formaldehyde metabolic process, and Alcohol dehydrogenase, zinc-type, conserved site: OON62528.1 (S-formylglutathione hydrolase); OON64404.1 (S-(hydroxymethyl)glutathione dehydrogenase/class III alcohol dehydroge); OON60589.1 (Hypothetical protein); OON59393.1 (Aldehyde-activating protein); OON59180.1 (Hypothetical protein)
Mixed, incl. Steroid delta5-4-isomerase, and Major royal jelly protein: OON62373.1 (TetR family transcriptional regulator); OON62374.1 (MFS transporter); OON62375.1 (Ethyl tert-butyl ether degradation protein EthD); B0920_03415 (Nicotinate phosphoribosyltransferase); OON64607.1 (Hypothetical protein)
Mostly uncharacterized, incl. Dienelactone hydrolase, and EamA-like transporter family: OON63583.1 (Hypothetical protein); OON64726.1 (Hypothetical protein); OON64760.1 (Carboxymethylenebutenolidase); OON64188.1 (Hypothetical protein); OON64189.1 (Hypothetical protein); OON64394.1 (Carboxymethylenebutenolidase); OON64395.1 (Hypothetical protein); OON61263.1 (Hypothetical protein); OON60391.1 (Hypothetical protein); OON60392.1 (Aldo/keto reductase); OON60393.1 (Hypothetical protein); OON60449.1 (Hypothetical protein); B0920_16330 (Lysine 2,3-aminomutase); OON60547.1 (Sorbosone dehydrogenase); OON60891.1 (Hypothetical protein); OON61308.1 (Gluconolaconase); OON60930.1 (Histidine kinase); OON60932.1 (EamA family transporter); OON60933.1 (Nitrobenzoate reductase); OON61146.1 (MarR family transcriptional regulator); OON61147.1 (Hypothetical protein); OON59372.1 (Glutamine cyclotransferase); OON59373.1 (Hypothetical protein); OON59374.1 (Hypothetical protein); OON59375.1 (Hypothetical protein); OON59135.1 (Hypothetical protein); OON59136.1 (Hypothetical protein); OON59137.1 (Hypothetical protein)
Mostly uncharacterized, incl. EamA-like transporter family, and Six-bladed beta-propeller, TolB-like: OON63583.1 (Hypothetical protein); OON61263.1 (Hypothetical protein); OON60391.1 (Hypothetical protein); OON60392.1 (Aldo/keto reductase); OON60393.1 (Hypothetical protein); OON60449.1 (Hypothetical protein); B0920_16330 (Lysine 2,3-aminomutase); OON60547.1 (Sorbosone dehydrogenase); OON60891.1 (Hypothetical protein); OON61308.1 (Gluconolaconase); OON60930.1 (Histidine kinase); OON60932.1 (EamA family transporter); OON60933.1 (Nitrobenzoate reductase); OON61146.1 (MarR family transcriptional regulator); OON61147.1 (Hypothetical protein); OON59372.1 (Glutamine cyclotransferase); OON59373.1 (Hypothetical protein); OON59374.1 (Hypothetical protein); OON59375.1 (Hypothetical protein); OON59135.1 (Hypothetical protein); OON59136.1 (Hypothetical protein); OON59137.1 (Hypothetical protein)
Mixed, incl. Sialidase superfamily, and Glycine betaine transport: OON61263.1 (Hypothetical protein); OON60391.1 (Hypothetical protein); OON60392.1 (Aldo/keto reductase); OON60393.1 (Hypothetical protein); OON59372.1 (Glutamine cyclotransferase); OON59373.1 (Hypothetical protein); OON59374.1 (Hypothetical protein); OON59375.1 (Hypothetical protein)
Mixed, incl. ER-bound oxygenase mpaB/mpaB/Rubber oxygenase, catalytic domain, and Nitroreductase: OON63583.1 (Hypothetical protein); OON60449.1 (Hypothetical protein); B0920_16330 (Lysine 2,3-aminomutase); OON60547.1 (Sorbosone dehydrogenase); OON60930.1 (Histidine kinase); OON60932.1 (EamA family transporter); OON60933.1 (Nitrobenzoate reductase)
Mixed, incl. Dienelactone hydrolase, and PEP-CTERM protein-sorting domain: OON64726.1 (Hypothetical protein); OON64760.1 (Carboxymethylenebutenolidase); OON64188.1 (Hypothetical protein); OON64189.1 (Hypothetical protein); OON64394.1 (Carboxymethylenebutenolidase); OON64395.1 (Hypothetical protein)
Mixed, incl. Peptidase inhibitor I9, and Leucyltransferase activity: OON62058.1 (Hypothetical protein); OON63549.1 (GNAT family N-acetyltransferase); OON63788.1 (Hypothetical protein); OON63789.1 (Peptidase S8 and S53 subtilisin kexin sedolisin); OON64084.1 (Hypothetical protein); OON64086.1 (Hypothetical protein); OON64233.1 (Hypothetical protein); OON64367.1 (Hypothetical protein); OON64373.1 (Hypothetical protein); OON64374.1 (Hypothetical protein); OON64375.1 (Peptidase S8 and S53 subtilisin kexin sedolisin); OON60943.1 (Aldo/keto reductase); bpt (Arginyltransferase); aat (leucyl/phenylalanyl-tRNA--protein transferase); OON60947.1 (NUDIX hydrolase); OON59813.1 (MOSC domain-containing protein); OON59814.1 (Hypothetical protein); OON59815.1 (Hypothetical protein); OON59967.1 (Peptidase S1)
Mixed, incl. Leucyltransferase activity, and Peptidase inhibitor I9: OON62058.1 (Hypothetical protein); OON63549.1 (GNAT family N-acetyltransferase); OON63788.1 (Hypothetical protein); OON63789.1 (Peptidase S8 and S53 subtilisin kexin sedolisin); OON64084.1 (Hypothetical protein); OON64086.1 (Hypothetical protein); OON64233.1 (Hypothetical protein); OON60943.1 (Aldo/keto reductase); bpt (Arginyltransferase); aat (leucyl/phenylalanyl-tRNA--protein transferase); OON60947.1 (NUDIX hydrolase); OON59967.1 (Peptidase S1)
Mixed, incl. Peptidase inhibitor I9, and Acetyltransferase (GNAT) domain: OON62058.1 (Hypothetical protein); OON63549.1 (GNAT family N-acetyltransferase); OON63788.1 (Hypothetical protein); OON63789.1 (Peptidase S8 and S53 subtilisin kexin sedolisin); OON64233.1 (Hypothetical protein); OON59967.1 (Peptidase S1)
Mixed, incl. Endodeoxyribonuclease complex, and Topoisomerase: uvrB (Excinuclease ABC subunit B); uvrC (Excinuclease ABC subunit C); mfd (Transcription-repair coupling factor); gyrA (DNA gyrase subunit A); yacG (DNA gyrase inhibitor YacG); OON64400.1 (DNA helicase II); ruvB (Holliday junction branch migration DNA helicase RuvB); ruvA (Holliday junction branch migration protein RuvA); ruvC (Crossover junction endodeoxyribonuclease RuvC); recG (ATP-dependent DNA helicase RecG); OON60439.1 (DnaA regulatory inactivator Hda); parC (DNA topoisomerase IV subunit A); parE (DNA topoisomerase IV subunit B); dnaG (DNA primase); OON61212.1 (Excinuclease ABC subunit A); OON61342.1 (Replicative DNA helicase); uvrA (Excinuclease ABC subunit A); gyrB (DNA topoisomerase (ATP-hydrolyzing) subunit B); dnaA (Chromosomal replication initiation protein DnaA)
Mixed, incl. Endodeoxyribonuclease complex, and Chromosomal replication initiator protein DnaA: uvrB (Excinuclease ABC subunit B); uvrC (Excinuclease ABC subunit C); mfd (Transcription-repair coupling factor); OON64400.1 (DNA helicase II); ruvB (Holliday junction branch migration DNA helicase RuvB); ruvA (Holliday junction branch migration protein RuvA); ruvC (Crossover junction endodeoxyribonuclease RuvC); recG (ATP-dependent DNA helicase RecG); OON60439.1 (DnaA regulatory inactivator Hda); dnaG (DNA primase); OON61212.1 (Excinuclease ABC subunit A); OON61342.1 (Replicative DNA helicase); uvrA (Excinuclease ABC subunit A); dnaA (Chromosomal replication initiation protein DnaA)
Peptidyl-prolyl cis-trans isomerase, PpiC-type, and Protein adenylylation: OON63086.1 (Hypothetical protein); selO (Hypothetical protein); OON63089.1 (Septation protein A); OON63091.1 (Peptidylprolyl isomerase); OON63092.1 (Peptidylprolyl isomerase)
Chromosomal replication initiator protein DnaA, and Primosome: recG (ATP-dependent DNA helicase RecG); OON60439.1 (DnaA regulatory inactivator Hda); dnaG (DNA primase); OON61342.1 (Replicative DNA helicase); dnaA (Chromosomal replication initiation protein DnaA)
Mostly uncharacterized, incl. YceI-like domain, and Bacterial-type flagellum organization: nhaA (Alkaline phosphatase); OON62397.1 (Metallophosphoesterase); OON62407.1 (LysR family transcriptional regulator); OON62408.1 (Polyisoprenoid-binding protein); OON62838.1 (Hypothetical protein); OON62839.1 (Hypothetical protein); OON62840.1 (Hypothetical protein); OON62988.1 (EamA family transporter); OON63002.1 (Hypothetical protein); OON63291.1 (Tail-specific protease); OON63292.1 (Hypothetical protein); OON63294.1 (Acylase); OON63295.1 (Hypothetical protein); OON63420.1 (Hypothetical protein); OON63712.1 (Hypothetical protein); srkA (Stress response serine/threonine protein kinase YihE); OON63732.1 (Exopolyphosphatase); OON63909.1 (Hypothetical protein); OON63911.1 (Hypothetical protein); OON63912.1 (Peptidoglycan-binding protein); OON63913.1 (Hypothetical protein); OON63942.1 (Cold-shock protein); OON63943.1 (Hypothetical protein); OON63944.1 (Hypothetical protein); B0920_11705 (Hypothetical protein); OON63975.1 (Hypothetical protein); OON63976.1 (NAD(P)-dependent oxidoreductase); OON63978.1 (MFS transporter); OON64160.1 (Hypothetical protein); OON64161.1 (EamA family transporter); B0920_15200 (Hypothetical protein); OON60339.1 (Polyisoprenoid-binding protein); OON60340.1 (Derived by automated computational analysis using gene prediction meth); OON59307.1 (Transposase); OON59310.1 (Glutathione peroxidase)
Mostly uncharacterized, incl. EamA-like transporter family, and Sodium: nhaA (Alkaline phosphatase); OON62397.1 (Metallophosphoesterase); OON62407.1 (LysR family transcriptional regulator); OON62838.1 (Hypothetical protein); OON62839.1 (Hypothetical protein); OON62840.1 (Hypothetical protein); OON62988.1 (EamA family transporter); OON63002.1 (Hypothetical protein); OON63291.1 (Tail-specific protease); OON63292.1 (Hypothetical protein); OON63294.1 (Acylase); OON63295.1 (Hypothetical protein); OON63732.1 (Exopolyphosphatase); OON63942.1 (Cold-shock protein); OON63943.1 (Hypothetical protein); OON63944.1 (Hypothetical protein); OON64160.1 (Hypothetical protein); OON64161.1 (EamA family transporter); OON59307.1 (Transposase); OON59310.1 (Glutathione peroxidase)
Mixed, incl. Penicillin amidase, and Transposase IS200 like: OON62397.1 (Metallophosphoesterase); OON62407.1 (LysR family transcriptional regulator); OON62988.1 (EamA family transporter); OON63291.1 (Tail-specific protease); OON63292.1 (Hypothetical protein); OON63294.1 (Acylase); OON63295.1 (Hypothetical protein); OON63732.1 (Exopolyphosphatase); OON59307.1 (Transposase); OON59310.1 (Glutathione peroxidase)
Mixed, incl. Penicillin amidase, and DHH phosphoesterase superfamily: OON63291.1 (Tail-specific protease); OON63292.1 (Hypothetical protein); OON63294.1 (Acylase); OON63295.1 (Hypothetical protein); OON63732.1 (Exopolyphosphatase)
Mixed, incl. Transposase IS200 like, and Calcineurin-like phosphoesterase: OON62397.1 (Metallophosphoesterase); OON62407.1 (LysR family transcriptional regulator); OON62988.1 (EamA family transporter); OON59307.1 (Transposase); OON59310.1 (Glutathione peroxidase)
Mixed, incl. Sodium, and Response to copper ion: nhaA (Alkaline phosphatase); OON63002.1 (Hypothetical protein); OON63942.1 (Cold-shock protein); OON63943.1 (Hypothetical protein); OON63944.1 (Hypothetical protein)
Mixed, incl. YceI-like domain, and Protein serine kinase activity: OON62408.1 (Polyisoprenoid-binding protein); OON63420.1 (Hypothetical protein); OON63712.1 (Hypothetical protein); srkA (Stress response serine/threonine protein kinase YihE); OON63909.1 (Hypothetical protein); OON63911.1 (Hypothetical protein); OON63912.1 (Peptidoglycan-binding protein); OON63913.1 (Hypothetical protein); B0920_11705 (Hypothetical protein); OON63975.1 (Hypothetical protein); OON63976.1 (NAD(P)-dependent oxidoreductase); OON63978.1 (MFS transporter); B0920_15200 (Hypothetical protein); OON60339.1 (Polyisoprenoid-binding protein); OON60340.1 (Derived by automated computational analysis using gene prediction meth)
Mixed, incl. YceI-like domain, and Transmembrane secretion effector: OON62408.1 (Polyisoprenoid-binding protein); B0920_11705 (Hypothetical protein); OON63975.1 (Hypothetical protein); OON63976.1 (NAD(P)-dependent oxidoreductase); OON63978.1 (MFS transporter); B0920_15200 (Hypothetical protein); OON60339.1 (Polyisoprenoid-binding protein); OON60340.1 (Derived by automated computational analysis using gene prediction meth)
Mixed, incl. PGBD superfamily, and Bacterial-type flagellum organization: OON63420.1 (Hypothetical protein); OON63909.1 (Hypothetical protein); OON63911.1 (Hypothetical protein); OON63912.1 (Peptidoglycan-binding protein); OON63913.1 (Hypothetical protein)
Mixed, incl. Histidine kinase, and LytTR DNA-binding domain: OON62158.1 (DNA-binding response regulator); OON62159.1 (Sensor histidine kinase); OON62820.1 (Hypothetical protein); OON62821.1 (DNA-binding response regulator); OON64682.1 (DNA-binding response regulator); OON63377.1 (Sensor histidine kinase); OON64689.1 (DNA-binding response regulator); OON63429.1 (Sensor histidine kinase); OON63430.1 (Hypothetical protein); OON63431.1 (Hypothetical protein); OON63733.1 (Sensor histidine kinase); OON63734.1 (DNA-binding response regulator); OON64205.1 (Nitrate reductase); OON64207.1 (Methylmalonate-semialdehyde dehydrogenase (CoA acylating)); OON64208.1 (Aspartate aminotransferase family protein); OON64209.1 (GNAT family N-acetyltransferase); OON64210.1 (Hypothetical protein); OON64211.1 (Hypothetical protein); OON64212.1 (Sensor histidine kinase); OON64213.1 (DNA-binding response regulator); OON64346.1 (Hypothetical protein); OON64347.1 (Hypothetical protein); OON64348.1 (Hypothetical protein); OON64349.1 (Hypothetical protein); OON60263.1 (Sensor histidine kinase); OON60264.1 (DNA-binding response regulator); OON60397.1 (Hypothetical protein); OON60398.1 (DNA-binding response regulator); OON59394.1 (Hypothetical protein); OON59395.1 (3-methyladenine DNA glycosylase)
Histidine kinase, and LytTR DNA-binding domain: OON62158.1 (DNA-binding response regulator); OON62159.1 (Sensor histidine kinase); OON62820.1 (Hypothetical protein); OON62821.1 (DNA-binding response regulator); OON64682.1 (DNA-binding response regulator); OON63377.1 (Sensor histidine kinase); OON64689.1 (DNA-binding response regulator); OON63429.1 (Sensor histidine kinase); OON63430.1 (Hypothetical protein); OON63431.1 (Hypothetical protein); OON63733.1 (Sensor histidine kinase); OON63734.1 (DNA-binding response regulator); OON64205.1 (Nitrate reductase); OON64207.1 (Methylmalonate-semialdehyde dehydrogenase (CoA acylating)); OON64208.1 (Aspartate aminotransferase family protein); OON64209.1 (GNAT family N-acetyltransferase); OON64210.1 (Hypothetical protein); OON64211.1 (Hypothetical protein); OON64212.1 (Sensor histidine kinase); OON64213.1 (DNA-binding response regulator); OON60263.1 (Sensor histidine kinase); OON60264.1 (DNA-binding response regulator); OON60397.1 (Hypothetical protein); OON60398.1 (DNA-binding response regulator)
